Organism: Quercus lobata
Source: MapMan bin assignment (PLAZA 5.0)

Genes assigned to this bin (2):
- QL02p076964
- QL10p012114

MapMan bin: RNA processing > messenger ribonucleoparticle (mRNP) export > TREX-2 mRNP trafficking complex > component DSS1/Sem1
Identifier: 16.10.2.4
Parent bin: RNA processing > messenger ribonucleoparticle (mRNP) export > TREX-2 mRNP trafficking complex
